Organism: Methylobrevis pamukkalensis. Proteins placed by automatic annotation (unreviewed entries).

Sub-pathway: betaine from betaine aldehyde
Step 1 of 1: betaine-aldehyde dehydrogenase (EC 1.2.1.8). Genes: betB (A6302_03233, A0A1E3H0X4)
  betaine aldehyde + NAD(+) + H2O = glycine betaine + NADH + 2 H(+) [RHEA:15305]
  betaine aldehyde + NADP(+) + H2O = glycine betaine + NADPH + 2 H(+) [RHEA:30067]

Pathway: betaine biosynthesis via choline pathway (amine and polyamine biosynthesis) in Methylobrevis pamukkalensis.
